Organism: Panicum hallii
Source: MapMan bin assignment (PLAZA 5.0)

Genes assigned to this bin (2):
- Pahal.2G265300
- Pahal.7G215000

MapMan bin: RNA processing > mRNA silencing > transacting siRNA pathway > DRB4-DRB7.1 dsRNA-binding regulator complex > component DRB7
Identifier: 16.9.1.4.2
Parent bin: RNA processing > mRNA silencing > transacting siRNA pathway > DRB4-DRB7.1 dsRNA-binding regulator complex
